Organism: Comamonas testosteroni. Proteins placed by automatic annotation (unreviewed entries).

Sub-pathway: (S)-malate from isocitrate
Step 2 of 2: malate synthase (EC 2.3.3.9). Genes: glcB (DZC30_15830, A0A373FFJ6), glcB (NCTC10698_05027, A0A8B4S9C0)
  glyoxylate + acetyl-CoA + H2O = (S)-malate + CoA + H(+) [RHEA:18181]

Pathway: glyoxylate cycle (carbohydrate metabolism) in Comamonas testosteroni.
